L-tryptophan biosynthesis in Sulfurimonas sediminis

Class: Amino-acid biosynthesis. Proteins placed by automatic annotation (unreviewed entries).

Sub-pathway: L-tryptophan from chorismate
Step 2 of 5: anthranilate phosphoribosyltransferase (EC 2.4.2.18). Genes: trpD (FJR45_06920, A0A7M1B1P7)
  N-(5-phospho-beta-D-ribosyl)anthranilate + diphosphate = 5-phospho-alpha-D-ribose 1-diphosphate + anthranilate [RHEA:11768]
Step 3 of 5: phosphoribosylanthranilate isomerase (EC 5.3.1.24). Genes: trpF (FJR45_03200, A0A7M1AZZ3)
  N-(5-phospho-beta-D-ribosyl)anthranilate = 1-(2-carboxyphenylamino)-1-deoxy-D-ribulose 5-phosphate [RHEA:21540]
Step 4 of 5: indole-3-glycerol-phosphate synthase (EC 4.1.1.48). Genes: trpC (FJR45_08755, A0A7M1B2Q0)
  1-(2-carboxyphenylamino)-1-deoxy-D-ribulose 5-phosphate + H(+) = (1S,2R)-1-C-(indol-3-yl)glycerol 3-phosphate + CO2 + H2O [RHEA:23476]
Step 5 of 5: tryptophan synthase (EC 4.2.1.20). Genes: trpB (FJR45_05915, A0A7M1B4Q5), trpA (FJR45_09945, A0A7M1B668)
  (1S,2R)-1-C-(indol-3-yl)glycerol 3-phosphate + L-serine = D-glyceraldehyde 3-phosphate + L-tryptophan + H2O [RHEA:10532]
